# One carbon pool by folate - Caldisphaera lagunensis
KEGG pathway clg00670
Organism: Caldisphaera lagunensis (Prokaryotes > Archaea > Thermoproteota > Caldisphaera)
Projected from a reference pathway through KEGG orthologs, so not all of it need apply to this organism.
Class: Metabolism > Metabolism of cofactors and vitamins

[Reactions]
  Tetrahydrofolate <=> 5,10-Methylenetetrahydrofolate. 5,10-Methylenetetrahydrofolate + Glycine + H2O <=> Tetrahydrofolate + L-Serine (R00945, EC 2.1.2.1). Catalysed by glycine hydroxymethyltransferase: Calag_1193.
  Tetrahydrofolate <=> 5,10-Methylenetetrahydrofolate. [Protein]-S8-aminomethyldihydrolipoyllysine + Tetrahydrofolate <=> Dihydrolipoylprotein + 5,10-Methylenetetrahydrofolate + Ammonia (R04125, EC 2.1.2.10). Catalysed by glycine cleavage system T protein (aminomethyltransferase): Calag_1559.
  5,10-Methylenetetrahydrofolate <=> Tetrahydrofolate. 5,10-Methylenetetrahydrofolate + dUMP + NADPH + H+ <=> Tetrahydrofolate + dTMP + NADP+ (R06613, EC 2.1.1.148). Catalysed by thymidylate synthase (FAD): Calag_0404.
  5,10-Methenyltetrahydrofolate => Folinic acid. Folinic acid <=> 5,10-Methenyltetrahydrofolate + H2O (R02300, EC 2.1.2.10). Catalysed by glycine cleavage system T protein (aminomethyltransferase): Calag_1559.

[Modules complete in this genome]
  Methionine degradation (M00035)
  Glycine cleavage system (M00621)
